A KEGG organism pathway
Organism: Sciurus carolinensis (gray squirrel) (Eukaryotes > Animals > Mammals > Rodents)
The steps and any description are KEGG's general ones. This genome's genes are matched to them by orthology.

Interactions and regulation (reference wiring, genes placed by orthology)
  Kit activates Pik3cd group (Pik3cd, Pik3cb, Pik3ca, Pik3r2, Pik3r1), Grb2 and Stat3/124980612 [STAT5A]/124979870 [STAT5B].
  Grb2 activates Sos1/Sos2/124974041 [SOS].
  Sos1/Sos2/124974041 [SOS] activates Hras group (Hras, Kras, Nras, 124991017 [KRAS]).
  Hras group activates Pik3cd group and Braf/Raf1/Araf.
  Pik3cd group is linked to Akt3/Akt2/Akt1 via Phosphatidylinositol-3,4,5-trisphosphate.
  Akt3/Akt2/Akt1 activates Chuk/Ikbkb/Ikbkg and Mtor by phosphorylation.
  Akt3/Akt2/Akt1 inhibits Bad by phosphorylation.
  Chuk/Ikbkb/Ikbkg acts indirectly on Nfkb1/Rela.
  Mtor activates Rps6kb2/Rps6kb1.
  Mtor inhibits Eif4ebp1/124991326 [EIF4EBP1].
  Braf/Raf1/Araf activates Map2k1/Map2k2 by phosphorylation.
  Map2k1/Map2k2 activates Mapk3/Mapk1 by phosphorylation.
  Stat3/124980612 [STAT5A]/124979870 [STAT5B] induces expression of Pim1/124992943 [PIM1] and Pim2.
  Flt3 activates Pik3cd group, Grb2 and Stat3/124980612 [STAT5A]/124979870 [STAT5B].
  Flt3 inhibits Cebpa and Spi1.
  Spi1 has lost its interaction with Cd14, Itgam and Fcgr1a.
  Cebpa has lost its interaction with Per2.
  Nras activates Pik3cd group and Braf/Raf1/Araf.
  Kras/124991017 [KRAS] activates Pik3cd group and Braf/Raf1/Araf.
  Runx1 has lost its interaction with Csf1r, Mpo, Csf2 and Il3.
  Runx1 inhibits Cebpa and Spi1.
  Runx1 induces expression of Jup.
  Jup induces expression of Ccnd1, Myc and Ppard.
  Jup binds Tcf7 group (Tcf7, Tcf7l1, Tcf7l2, Lef1).
  Spi1 has lost its interaction with Csf1r.
  Rara/Pml induces expression of Ccna1/Ccna2, Jup, Rara/Zbtb16 and Myc.
  Rara/Pml inhibits Spi1.
  Rara/Pml represses expression of Cebpe and Bcl2a1.
  Rara/Zbtb16 induces expression of Ccna1/Ccna2 and Jup.
  Rara/Zbtb16 represses expression of Dusp6.

Genes
  Pik3cd (124963509): phosphatidylinositol 4,5-bisphosphate 3-kinase catalytic subunit delta isoform isoform X1 [K00922; EC 2.7.1.153]
  Pik3cb (124993166): phosphatidylinositol 4,5-bisphosphate 3-kinase catalytic subunit beta isoform [K00922; EC 2.7.1.153]
  Pik3ca (124993330): phosphatidylinositol 4,5-bisphosphate 3-kinase catalytic subunit alpha isoform [K00922; EC 2.7.1.153]
  Bad (124958534): Bcl-2-antagonist of cell death [K02158]
  Bcl2a1 (124971870): hematopoietic Bcl-2-related protein A1 [K02162]
  Nfkb1 (124994613): nuclear factor NF-kappa-B p105 subunit [K02580]
  Tcf7 (124986637): transcription factor 7 [K02620]
  Per2 (124979613): period circadian protein homolog 2-like isoform X1 [K02633]
  Pik3r2 (124968815): phosphatidylinositol 3-kinase regulatory subunit beta [K02649]
  Pik3r1 (124986648): phosphatidylinositol 3-kinase regulatory subunit alpha isoform X1 [K02649]
  Hras (124958599): GTPase HRas isoform X1 [K02833]
  Sos1 (124963384): son of sevenless [K03099]
  124974041: son of sevenless [K03099]
  Sos2 (124977045): son of sevenless [K03099]
  Grb2 (124980188): growth factor receptor-bound protein 2 [K04364]
  Braf (124990234): LOW QUALITY PROTEIN: serine/threonine-protein kinase B-raf-like [K04365; EC 2.7.11.1]
  Raf1 (124971006): RAF proto-oncogene serine/threonine-protein kinase isoform X1 [K04366; EC 2.7.11.1]
  Map2k1 (124977990): dual specificity mitogen-activated protein kinase kinase 1 [K04368; EC 2.7.12.2]
  Map2k2 (124969568): dual specificity mitogen-activated protein kinase kinase 2 [K04369; EC 2.7.12.2]
  Mapk3 (124970294): mitogen-activated protein kinase 3 [K04371; EC 2.7.11.24]
  Mapk1 (124990635): LOW QUALITY PROTEIN: mitogen-activated protein kinase 1-like [K04371; EC 2.7.11.24]
  Myc (124965808): Myc proto-oncogene protein [K04377]
  Cd14 (124986944): monocyte differentiation antigen CD14-like [K04391]
  Akt3 (124962260): LOW QUALITY PROTEIN: RAC-gamma serine/threonine-protein kinase-like [K04456; EC 2.7.11.1]
  Akt2 (124966582): RAC-beta serine/threonine-protein kinase [K04456; EC 2.7.11.1]
  Akt1 (124976076): RAC-alpha serine/threonine-protein kinase [K04456; EC 2.7.11.1]
  Chuk (124985256): inhibitor of nuclear factor kappa-B kinase subunit alpha isoform X1 [K04467; EC 2.7.11.10]
  Tcf7l1 (124963199): transcription factor 7-like 1 [K04490]
  Tcf7l2 (124984748): transcription factor 7-like 2 [K04491]
  Lef1 (124994528): lymphoid enhancer-binding factor 1 [K04492]
  Ccnd1 (124958520): G1/S-specific cyclin-D1 [K04503]
  Ppard (124988720): peroxisome proliferator-activated receptor delta [K04504]
  Rps6kb2 (124958805): ribosomal protein S6 kinase beta-2 isoform X1 [K04688; EC 2.7.11.1]
  Rps6kb1 (124978930): ribosomal protein S6 kinase beta-1 isoform X1 [K04688; EC 2.7.11.1]
  Stat3 (124978933): signal transducer and activator of transcription 3 [K04692]
  Pim1 (124989749): serine/threonine-protein kinase pim-1 [K04702; EC 2.7.11.1]
  124992943: serine/threonine-protein kinase pim-1-like [K04702; EC 2.7.11.1]
  Rela (124960546): transcription factor p65 [K04735]
  Il3 (124986433): interleukin 3 [K04736]
  Csf1r (124986612): macrophage colony-stimulating factor 1 receptor-like isoform X1 [K05090; EC 2.7.10.1]
  Kit (124994841): mast/stem cell growth factor receptor Kit isoform X1 [K05091; EC 2.7.10.1]
  Flt3 (124984996): receptor-type tyrosine-protein kinase FLT3 isoform X1 [K05092; EC 2.7.10.1]
  Csf2 (124987664): granulocyte-macrophage colony-stimulating factor [K05427]
  Itgam (124970041): integrin alpha-M-like isoform X1 [K06461]
  Fcgr1a (124979108): high affinity immunoglobulin gamma Fc receptor I-like [K06498]
  Ccna1 (124985165): cyclin-A1 [K06627]
  Ccna2 (124994687): LOW QUALITY PROTEIN: cyclin-A2-like [K06627]
  Mtor (124979992): serine/threonine-protein kinase mTOR [K07203; EC 2.7.11.1]
  Eif4ebp1 (124983324): eukaryotic translation initiation factor 4E binding protein 1 [K07205]
  124991326: eukaryotic translation initiation factor 4E binding protein 1 [K07205]
  Ikbkb (124983354): inhibitor of nuclear factor kappa-B kinase subunit beta isoform X1 [K07209; EC 2.7.11.10]
  Ikbkg (124971778): inhibitor of nuclear factor kappa-B kinase subunit gamma [K07210]
  Kras (124982118): GTPase KRas isoform X1 [K07827]
  124991017: GTPase KRas-like [K07827]
  Nras (124962389): GTPase NRas [K07828]
  Runx1 (124992488): runt-related transcription factor 1 [K08367]
  Rara (124979933): retinoic acid receptor alpha isoform X1 [K08527]
  Pim2 (124971971): serine/threonine-protein kinase pim-2 [K08806; EC 2.7.11.1]
  Araf (124971762): serine/threonine-protein kinase A-Raf [K08845; EC 2.7.11.1]
  Cebpa (124967539): CCAAT/enhancer binding protein (C/EBP), alpha [K09055]
  Spi1 (124960242): transcription factor PU.1 [K09438]
  Cebpe (124977915): CCAAT/enhancer binding protein (C/EBP), epsilon [K10051]
  Pml (124977205): protein PML-like isoform X1 [K10054; EC 2.3.2.-]
  Zbtb16 (124960583): zinc finger and BTB domain-containing protein 16 [K10055]
  Jup (124980077): LOW QUALITY PROTEIN: junction plakoglobin-like [K10056]
  Mpo (124980398): myeloperoxidase [K10789; EC 1.11.2.2]
  124980612: signal transducer and activator of transcription 5A [K11223]
  124979870: signal transducer and activator of transcription 5B [K11224]
  Dusp6 (124983900): dual specificity protein phosphatase 6 isoform X1 [K21946; EC 3.1.3.16, 3.1.3.48]

This pathway is Acute myeloid leukemia - Sciurus carolinensis (gray squirrel).
KEGG pathway ncar05221
Class: Human Diseases > Cancer: specific types
